70 kDa ribosomal protein S6 kinase (Ribosomal protein S6 kinase beta, rsks-1, UniProt Q9NAH6)

Organism: Caenorhabditis elegans
EC: 2.7.11.1

Function
Serine/threonine-protein kinase which regulates mRNA translation (PubMed:17266680). Negatively regulates lifespan and resistance to starvation, oxidative stress, protein aggregation and P.aeruginosa-mediated infection (PubMed:17266680, PubMed:23879233, PubMed:24332851). May regulate these processes by preventing the activation of transcription factor hif-1 (PubMed:23879233). Required, probably downstream of let-363/TOR, for the establishment of the proper number of germline progenitors by promoting cell cycle progression and preventing differentiation during larval development. Regulates germ cell size (PubMed:22278922). In addition required for sperm production and embryo viability (PubMed:17266680, PubMed:22278922). Involved in axon regeneration of PLM and ALM neurons by inhibiting growth cone formation early after axotomy and later by inhibiting axon extension. Functions in axon regeneration and lifespan probably by preventing aak-2/AMPK activation (PubMed:24332851, PubMed:24431434). Negatively regulates autophagy (PubMed:22560223).

Regulation
Ras-related C3 botulinum toxin substrate 1 activates (+) 70 kDa ribosomal protein S6 kinase